Organism: Phoenix dactylifera

Inferred computationally, by protein orthology, from the curated rice pathway; names of forms and residue numbers follow that pathway's proteins.

Steps (the source gives no order; links and order are inferred where one step's product is used by another):

Step 1: Expression of RCN1
Outputs: Homologues of RCN1
Takes place in: nucleoplasm
Where:
  Homologues of RCN1 = any of PDK_30s893371g009, PDK_30s893371g008, PDK_30s669531g003
Leads to: step 2

Step 2: Translocation of RCN1
Equation: Homologues of RCN1 [nucleoplasm] => Homologues of RCN1 [cytosol]
Leads to: step 3

Step 3: Formation of RCN:14-3-3 tetramer
Equation: 2 PDK_30s1080871g001 + 2 Homologues of RCN1 => RCN:14-3-3 tetramer
Takes place in: cytosol
Where:
  RCN:14-3-3 tetramer = complex of 2 PDK_30s1080871g001, 2 Homologues of RCN1
Leads to: step 4

Step 4: Translocation of RCN:14-3-3 tetramer
Equation: RCN:14-3-3 tetramer [cytosol] => RCN:14-3-3 tetramer [nucleoplasm]

Step 5: Expression of Ehd1
Outputs: Homologues of Ehd1
Takes place in: nucleoplasm
Where:
  Homologues of Ehd1 = any of PDK_30s1148281g022, PDK_30s672901g001, PDK_30s1009081g002, PDK_30s772301g002, PDK_30s838351g003, PDK_30s702691g023, PDK_30s1167791g001, PDK_30s847161g004

Genes (12): PDK_30s1009081g002, PDK_30s1080871g001, PDK_30s1148281g022, PDK_30s1167791g001, PDK_30s669531g003, PDK_30s672901g001, PDK_30s702691g023, PDK_30s772301g002, PDK_30s838351g003, PDK_30s847161g004, PDK_30s893371g008, PDK_30s893371g009

Name of the pathway: Severe drought
Plant Reactome R-PDA-9928831

Part of: Flowering under drought stress